# Protein modification > phosphorylation > TKL protein kinase superfamily > receptor-like protein kinase (RLCK-VI)

Organism: Spirodela polyrhiza
Source: MapMan bin assignment (MapMan store resource 545)

Genes assigned to this bin (7):
- spipo0g0138100
- spipo15g0026300
- spipo1g0067900
- spipo22g0008600
- spipo28g0019300
- spipo4g0098300
- spipo9g0044600

Identifier: 18.4.1.36
Parent bin: Protein modification > phosphorylation > TKL protein kinase superfamily
